Na+-translocating NADH dehydrogenase in Candidatus Berkelbacteria bacterium

Genome GCA_016432565.1 (Other_Bacteria); 1 of 7 orthologous groups present.

- NqrB, Na+-transporting NADH:ubiquinone oxidoreductase, subunit NqrB (COG1805; EC 7.2.1.1): HZB70_01280 (QQG50205.1, 513 aa)
  a ubiquinone + n Na(+)(in) + NADH + H(+) = a ubiquinol + n Na(+)(out) + NAD(+)
Not found in this genome: NqrA (COG1726), NqrC (COG2869), NqrD (COG1347), NqrE (COG2209), NqrF (COG2871), NqrM (COG2991)
